STAT3 nuclear events downstream of ALK signaling

Organism: Mus musculus
Source: Reactome R-MMU-9701898

Inferred computationally, by protein orthology, from the curated human pathway; names of forms and residue numbers follow that pathway's proteins.

Parent pathway: Signaling by ALK

References, PMID: 29873274, 27879258, 25342631

Steps in order:

1. p-Y705,S727 STAT3 is acetylated
Reaction: Ac-CoA + p-Y705,S727-STAT3 dimer => CoA + AcK685- p-Y705,S727-STAT3 dimer
Compartment: nucleoplasm
Catalysed by: EP300(2-2414), protein-lysine-acetyltransferase activity (EC 2.3.1.48)
Where:
  Ac-CoA = acetyl-CoA(4-)
  p-Y705,S727-STAT3 dimer = complex of 2 phospho-Stat3(1-770) {O-phospho-L-serine at 727, O4'-phospho-L-tyrosine at 705}
  CoA = coenzyme A(4-)
  AcK685- p-Y705,S727-STAT3 dimer = complex of 2 phospho-Stat3(1-770) {O-phospho-L-serine at 727, O4'-phospho-L-tyrosine at 705, N6-acetyl-L-lysine at 685}
References, PMID: 15653507
Follows, from another pathway: p-Y705, p-S727 STAT3 dimer translocates to the nucleus (in Signaling by ALK)
Next: step 2

2. HDACs deacetylate p-STAT3 dimers
Reaction: AcK685- p-Y705,S727-STAT3 dimer + H2O => CH3COO- + p-Y705,S727-STAT3 dimer
Compartment: nucleoplasm
Catalysed by: Histone deacetylase, protein lysine deacetylase activity (EC 2.3.1.286)
Where:
  CH3COO- = acetic acid
  Histone deacetylase = any of Hdac1, Hdac2, HDAC3
References, PMID: 15653507

Participating genes (5): Ep300, Hdac1, Hdac2, Hdac3, Stat3